Chorismate biosynthesis in Botryobasidium botryosum FD-172 SS1

Class: Metabolic intermediate biosynthesis. Proteins placed by automatic annotation (unreviewed entries).

Sub-pathway: chorismate from D-erythrose 4-phosphate and phosphoenolpyruvate
Step 1 of 7: 3-deoxy-7-phosphoheptulonate synthase (EC 2.5.1.54). Genes: BOTBODRAFT_26969 (A0A067NB13)
  D-erythrose 4-phosphate + phosphoenolpyruvate + H2O = 7-phospho-2-dehydro-3-deoxy-D-arabino-heptonate + phosphate [RHEA:14717]
Step 6 of 7: 3-phosphoshikimate 1-carboxyvinyltransferase (EC 2.5.1.19); 3-dehydroquinate synthase (EC 4.2.3.4); 3-dehydroquinate dehydratase (EC 4.2.1.10); shikimate dehydrogenase (NADP(+)) (EC 1.1.1.25); shikimate kinase (EC 2.7.1.71). Genes: BOTBODRAFT_156573 (A0A067MYN0)
  3-phosphoshikimate + phosphoenolpyruvate = 5-O-(1-carboxyvinyl)-3-phosphoshikimate + phosphate [RHEA:21256]
  7-phospho-2-dehydro-3-deoxy-D-arabino-heptonate = 3-dehydroquinate + phosphate [RHEA:21968]
  3-dehydroquinate = 3-dehydroshikimate + H2O [RHEA:21096]
  shikimate + NADP(+) = 3-dehydroshikimate + NADPH + H(+) [RHEA:17737]
  shikimate + ATP = 3-phosphoshikimate + ADP + H(+) [RHEA:13121]
Step 7 of 7: chorismate synthase (EC 4.2.3.5). Genes: BOTBODRAFT_110128 (A0A067MSB0)
  5-O-(1-carboxyvinyl)-3-phosphoshikimate = chorismate + phosphate [RHEA:21020]
